Chromatin organisation > post-translational histone modification
Digitaria exilis, MapMan bin assignment (PLAZA 5.0)

Identifier: 12.3
Parent bin: Chromatin organisation
Child terms with annotated genes: Chromatin organisation > post-translational histone modification > histone acetylation (35); Chromatin organisation > post-translational histone modification > histone deacetylation (43); Chromatin organisation > post-translational histone modification > histone lysine methylation (135); Chromatin organisation > post-translational histone modification > histone arginine methylation (8); Chromatin organisation > post-translational histone modification > histone phosphorylation (18); Chromatin organisation > post-translational histone modification > PRC1 bifunctional histone ubiquitination and methylation reader complex (60)

Chromatin organisation > post-translational histone modification > histone acetylation (35):
- Dexi2B01G0030200
- Dexi3A01G0017710
- Dexi3B01G0019640
- Dexi6A01G0008380
- Dexi5B01G0032120
- Dexi2B01G0033900
- DexiUA01G0019450
- Dexi5A01G0035780
- Dexi6A01G0011350
- Dexi3B01G0018120
- Dexi9B01G0046760
- Dexi1A01G0003470
- Dexi6B01G0009420
- Dexi1A01G0012180
- Dexi2A01G0014030
- Dexi5B01G0035770
- Dexi9B01G0048890
- Dexi1B01G0023580
- Dexi9A01G0047380
- Dexi6B01G0007110
- Dexi1B01G0011840
- Dexi3A01G0019180
- Dexi3A01G0014650
- Dexi2B01G0032620
- Dexi2A01G0035130
- Dexi2B01G0013090
- Dexi1B01G0003510
- Dexi2B01G0033890
- Dexi2A01G0033880
- Dexi5A01G0017990
- Dexi3B01G0014850
- Dexi2A01G0035140
- Dexi1A01G0003350
- Dexi1A01G0024680
- Dexi5B01G0018390

Chromatin organisation > post-translational histone modification > histone deacetylation (43):
- Dexi5B01G0018700
- Dexi3B01G0009990
- Dexi3B01G0023260
- Dexi7A01G0003420
- Dexi1B01G0001820
- Dexi2B01G0015480
- Dexi3A01G0004880
- Dexi2A01G0016450
- Dexi9A01G0026430
- Dexi6B01G0009500
- Dexi7A01G0001020
- Dexi1B01G0009120
- Dexi7A01G0003410
- Dexi6A01G0011430
- Dexi1A01G0009500
- Dexi5A01G0009770
- Dexi3B01G0004930
- Dexi3A01G0022570
- Dexi7B01G0006680
- Dexi4A01G0016070
- Dexi3B01G0014470
- Dexi1B01G0008840
- Dexi5A01G0018430
- Dexi8A01G0006790
- Dexi1A01G0009130
- Dexi5B01G0036150
- Dexi7B01G0001910
- Dexi2B01G0031230
- Dexi1A01G0001860
- Dexi7A01G0005770
- Dexi3A01G0009920
- Dexi9A01G0045080
- Dexi3B01G0014510
- Dexi3A01G0014300
- Dexi5B01G0010090
- Dexi7B01G0004260
- Dexi4B01G0015880
- Dexi3A01G0014270
- Dexi2B01G0003540
- Dexi8B01G0005760
- Dexi7B01G0004250
- Dexi9B01G0025330
- Dexi2A01G0003700

Chromatin organisation > post-translational histone modification > histone lysine methylation (135):
- Dexi9B01G0045180
- Dexi9B01G0011660
- Dexi2A01G0016790
- Dexi5A01G0028430
- Dexi5B01G0004170
- Dexi5B01G0017840
- Dexi9B01G0016450
- Dexi1B01G0023270
- Dexi5A01G0022090
- Dexi7B01G0016110
- Dexi5B01G0039560
- Dexi5A01G0039860
- Dexi7A01G0006450
- Dexi9B01G0011400
- Dexi9B01G0042770
- Dexi9B01G0026780
- Dexi6B01G0020750
- Dexi9A01G0008590
- Dexi2B01G0013600
- Dexi9A01G0016840
- Dexi9A01G0046960
- Dexi5B01G0001760
- DexiUA01G0000380
- Dexi6B01G0005520
- Dexi7B01G0007110
- Dexi1A01G0024240
- Dexi9A01G0035970
- Dexi6A01G0018000
- Dexi4A01G0024640
- Dexi5A01G0001700
- Dexi1B01G0023100
- Dexi5A01G0036040
- Dexi9A01G0010550
- Dexi1A01G0001940
- DexiUA01G0000050
- Dexi1B01G0019360
- Dexi6A01G0007310
- Dexi3B01G0010400
- Dexi9A01G0016590
- Dexi2A01G0014610
- Dexi2B01G0012760
- Dexi9A01G0011870
- Dexi9A01G0037810
- Dexi5A01G0005300
- Dexi8B01G0011640
- Dexi1B01G0029870
- Dexi9B01G0023120
- Dexi2B01G0033830
- Dexi6B01G0006940
- DexiUA01G0015350
- Dexi3B01G0002640
- Dexi6A01G0003540
- Dexi4B01G0005980
- Dexi9B01G0036720
- Dexi8B01G0006470
- DexiUA01G0002330
- Dexi6A01G0008180
- Dexi9B01G0010110
- Dexi6B01G0002880
- Dexi5A01G0036320
- Dexi2B01G0013610
- Dexi7B01G0001570
- Dexi2B01G0004010
- Dexi6B01G0009160
- Dexi9A01G0023690
- Dexi2B01G0015760
- Dexi9B01G0046260
- Dexi8A01G0012950
- DexiUA01G0000060
- Dexi3A01G0014560
- Dexi9A01G0030580
- Dexi2B01G0015750
- Dexi2A01G0004250
- Dexi5A01G0017100
- Dexi2A01G0013660
- Dexi5B01G0028660
- Dexi5B01G0035990
- Dexi2A01G0021580
- Dexi2B01G0013640
- Dexi1A01G0020710
- Dexi1B01G0001960
- Dexi1B01G0031180
- Dexi5B01G0022240
- Dexi2B01G0012770
- Dexi5B01G0017430
- Dexi1A01G0000790
- Dexi3B01G0014750
- Dexi2A01G0035090
- Dexi2A01G0013650
- Dexi3B01G0037220
- Dexi9B01G0029500
- Dexi8A01G0002770
- Dexi6A01G0002970
- Dexi2B01G0001800
- Dexi1B01G0000680
- Dexi5A01G0017530
- Dexi2B01G0013630
- Dexi2A01G0001770
- Dexi2A01G0014650
- Dexi9B01G0008170
- Dexi7A01G0023680
- Dexi2B01G0013650
- Dexi2A01G0014630
- Dexi9A01G0045890
- Dexi6B01G0016640
- Dexi9B01G0034630
- Dexi6A01G0021700
- Dexi7A01G0015370
- Dexi1A01G0016830
- Dexi3B01G0028650
- Dexi5B01G0005910
- Dexi4A01G0010990
- Dexi1B01G0015780
- Dexi6B01G0003360
- Dexi3A01G0010220
- Dexi9A01G0015440
- Dexi9A01G0027860
- Dexi3A01G0002560
- Dexi8B01G0002440
- Dexi2A01G0014640
- Dexi1B01G0023670
- Dexi5B01G0036280
- Dexi2B01G0020160
- Dexi7B01G0024330
- Dexi1A01G0024060
- Dexi6A01G0005920
- Dexi6A01G0011070
- Dexi7A01G0019690
- Dexi9A01G0043520
- Dexi9B01G0011730
- Dexi6A01G0011060
- Dexi6B01G0009150
- Dexi3A01G0035290
- Dexi4A01G0004940
- Dexi7A01G0000590

Chromatin organisation > post-translational histone modification > histone arginine methylation (8):
Dexi5B01G0004640, Dexi2B01G0014760, Dexi2B01G0020730, Dexi2A01G0015750, Dexi2A01G0022270, Dexi2A01G0036520, Dexi5A01G0004510, Dexi2B01G0035170

Chromatin organisation > post-translational histone modification > histone phosphorylation (18):
Dexi3A01G0036820, Dexi9A01G0005630, Dexi3B01G0038670, Dexi5B01G0003000, Dexi5A01G0028540, Dexi9B01G0005400, Dexi2B01G0033280, Dexi5B01G0026890, Dexi2A01G0004090, Dexi5A01G0003420, Dexi5A01G0002950, Dexi2B01G0003900, Dexi5B01G0003460, Dexi9A01G0007510, Dexi3A01G0014000, Dexi5B01G0028760, Dexi2A01G0034590, Dexi2A01G0004130

Chromatin organisation > post-translational histone modification > PRC1 bifunctional histone ubiquitination and methylation reader complex (60):
- Dexi9A01G0003380
- Dexi2A01G0005100
- Dexi1A01G0014260
- Dexi5A01G0029710
- Dexi9A01G0009290
- Dexi5B01G0006020
- Dexi3A01G0019860
- Dexi3A01G0034530
- Dexi9A01G0015910
- Dexi2A01G0030230
- DexiUA01G0017740
- Dexi9B01G0004870
- Dexi3B01G0005650
- Dexi7A01G0005740
- Dexi7B01G0006650
- Dexi3B01G0026640
- DexiUA01G0013940
- Dexi2B01G0007340
- Dexi9A01G0007800
- Dexi7A01G0007560
- Dexi2A01G0005390
- Dexi9B01G0003200
- Dexi1B01G0016370
- Dexi9A01G0005120
- Dexi3A01G0025990
- Dexi9B01G0008910
- Dexi2B01G0031680
- Dexi9A01G0018020
- Dexi3B01G0024370
- Dexi5B01G0029890
- Dexi2B01G0029250
- Dexi1A01G0017510
- Dexi8A01G0007420
- Dexi1B01G0013460
- Dexi1A01G0014250
- Dexi6B01G0012070
- Dexi7B01G0008520
- Dexi2A01G0008030
- Dexi3A01G0005610
- DexiUA01G0008430
- Dexi9B01G0012490
- Dexi3A01G0023630
- Dexi8B01G0006430
- Dexi1B01G0013470
- Dexi5A01G0005260
- Dexi5A01G0034820
- Dexi3B01G0020460
- Dexi2B01G0015690
- Dexi2A01G0016720
- Dexi3B01G0012710
- Dexi6A01G0013820
- Dexi2B01G0004880
- Dexi8B01G0006420
- Dexi9B01G0017670
- Dexi2A01G0032920
- Dexi3A01G0012550
- Dexi8A01G0007410
- Dexi3A01G0025980
- Dexi5B01G0034880
- Dexi9B01G0007450
